Cutin, suberine and wax biosynthesis - Acinetobacter equi
KEGG pathway aei00073
Organism: Acinetobacter equi (Prokaryotes > Bacteria > other Gammaproteobacteria > Acinetobacter)
Derived from the reference map by orthology, which does not show that the pathway is active here.
Only part of this genome's gene assignments is listed here.
Class: Metabolism > Lipid metabolism

Reactions
Long-chain acyl-CoA + Primary alcohol => Wax ester. Long-chain acyl-CoA + Long-chain alcohol <=> CoA + Wax ester (R13459, EC 2.3.1.75). Catalysed by wax synthase / diacylglycerol O-acyltransferase: AOY20_00450.
